AGORA2 Streptococcus sobrinus TCI 50: Purine catabolism
Organism: Streptococcus sobrinus TCI 50
9 reactions and 10 genes.

reaction | equation | compartment | EC | gene rule | PMID
5aizc decarboxylase | 5-amino-1-(5-phospho-D-ribosyl)imidazole-4-carboxylate + H+ → 5-amino-1-(5-phospho-D-ribosyl)imidazole + CO2 | cytosol | 4.1.1.21 | (K13_RS0101575 and K13_RS0101580) or K13_RS0101575 or K13_RS0101580 | -
Adenosine Deaminase | Adenosine + H2O + H+ → Inosine + Ammonium | cytosol | 3.5.4.4 | K13_RS0102880 | -
Purine-Nucleoside Phosphorylase (Inosine) | Inosine + phosphate ⇌ Hypoxanthine + alpha-D-Ribose 1-phosphate | cytosol | 2.4.2.1, 2.4.2.15 | K13_RS0105145 or K13_RS0101590 or K13_RS0105130 | -
Purine-Nucleoside Phosphorylase (Deoxyinosine) | Deoxyinosine + phosphate ⇌ 2-Deoxy-D-ribose 1-phosphate + Hypoxanthine | cytosol | 2.4.2.1, 2.4.2.4 | K13_RS0101590 or K13_RS0105145 or K13_RS0105130 | -
Purine-Nucleoside Phosphorylase (Deoxyadenosine) | 2-deoxyadenosine + phosphate ⇌ 2-Deoxy-D-ribose 1-phosphate + Adenine | cytosol | 2.4.2.1 | K13_RS0105145 or K13_RS0101590 or K13_RS0105130 | -
Purine-Nucleoside Phosphorylase (Deoxyguanosine) | Deoxyguanosine + phosphate ⇌ 2-Deoxy-D-ribose 1-phosphate + Guanine | cytosol | 2.4.2.1, 2.4.2.4 | K13_RS0105145 or K13_RS0101590 or K13_RS0105130 | -
Purine-Nucleoside Phosphorylase (Guanosine) | Guanosine + phosphate ⇌ Guanine + alpha-D-Ribose 1-phosphate | cytosol | 2.4.2.1, 2.4.2.15 | K13_RS0101590 or K13_RS0105145 or K13_RS0105130 | -
5-Nucleotidase (IMP) | H2O + IMP → Inosine + phosphate | cytosol | 3.1.3.5, 3.1.3.99 | K13_RS0103540 or K13_RS0104490 | -
xanthine phosphoribosyltransferase | 5-Phospho-alpha-D-ribose 1-diphosphate + Xanthine → Diphosphate + Xanthosine 5-phosphate | cytosol | 2.4.2.22, 2.4.2.8 | K13_RS0109130 or K13_RS0108950 | -

Genes: K13_RS0101575, K13_RS0101580, K13_RS0102880, K13_RS0103540, K13_RS0104490, K13_RS0105145, K13_RS0101590, K13_RS0105130, K13_RS0109130, K13_RS0108950